# External stimuli response > gravity > sensing and signalling

Organism: Secale cereale
Source: MapMan bin assignment (PLAZA 5.0)

External stimuli response > gravity > sensing and signalling > ubiquitin protein ligase (SGR9) (1):
GWHGASIY003373

External stimuli response > gravity > sensing and signalling > signalling protein factor (LAZY) (8):
GWHGASIY007348, GWHGASIY025139, GWHGASIY026188, GWHGASIY016380, GWHGASIY008707, GWHGASIY017659, GWHGASIY027672, GWHGASIY017613

External stimuli response > gravity > sensing and signalling > regulatory protein factor (RLD) (3):
GWHGASIY000084, GWHGASIY035227, GWHGASIY035235

External stimuli response > gravity > sensing and signalling > transcription factor (SHR) (1):
GWHGASIY007549

External stimuli response > gravity > sensing and signalling > transcription factor (SCR) (2):
- GWHGASIY019378
- GWHGASIY025455

External stimuli response > gravity > sensing and signalling > ubiquitin protein ligase (WAV3) (2):
GWHGASIY041851, GWHGASIY031872

External stimuli response > gravity > sensing and signalling > signalling protein factor (ARG1) (3):
- GWHGASIY014947
- GWHGASIY020779
- GWHGASIY033102

Identifier: 26.3.1
Parent bin: External stimuli response > gravity
Child terms with annotated genes: External stimuli response > gravity > sensing and signalling > ubiquitin protein ligase (SGR9) (1); External stimuli response > gravity > sensing and signalling > signalling protein factor (LAZY) (8); External stimuli response > gravity > sensing and signalling > regulatory protein factor (RLD) (3); External stimuli response > gravity > sensing and signalling > transcription factor (SHR) (1); External stimuli response > gravity > sensing and signalling > transcription factor (SCR) (2); External stimuli response > gravity > sensing and signalling > ubiquitin protein ligase (WAV3) (2); External stimuli response > gravity > sensing and signalling > signalling protein factor (ARG1) (3)
